Organism: Manihot esculenta
Source: MapMan bin assignment (MapMan store resource 540)

Genes assigned to this bin (1):
- LOC110625571 (nuclear pore complex protein NUP93A)

MapMan bin: Protein translocation > nucleus > nuclear pore complex (NPC) > linker subcomplex > scaffold nucleoporin (NUP93)
Identifier: 23.5.1.3.1
Parent bin: Protein translocation > nucleus > nuclear pore complex (NPC) > linker subcomplex
